Photosynthesis > photophosphorylation > photosystem II > photosynthetic acclimation > regulatory acetylation > lysine acetyltransferase (NSI)
Actinidia chinensis, MapMan bin assignment (PLAZA 5.0)

Identifier: 1.1.1.5.2.1
Parent bin: Photosynthesis > photophosphorylation > photosystem II > photosynthetic acclimation > regulatory acetylation

Genes assigned to this bin (1):
- Actinidia11485
